# Pinene, camphor and geraniol degradation - Chitinophaga sancti
KEGG pathway csac00907
Organism: Chitinophaga sancti (Prokaryotes > Bacteria > Bacteroidota > Chitinophaga)
Genes are placed on KEGG's reference pathway by orthology. The organism may not use every step.
Class: Metabolism > Metabolism of terpenoids and polyketides

## Reactions
3-Hydroxy-3-(4-methylpent-3-en-1-yl)glutaryl-CoA => 7-Methyl-3-oxo-6-octenoyl-CoA. 3-Hydroxy-3-(4-methylpent-3-en-1-yl)glutaryl-CoA <=> 7-Methyl-3-oxo-6-octenoyl-CoA + Acetate (R08090, EC 4.1.3.4). Catalysed by hydroxymethylglutaryl-CoA lyase: SIO70_25870.
7-Methyl-3-oxo-6-octenoyl-CoA => 5-Methylhex-4-enoyl-CoA. 7-Methyl-3-oxo-6-octenoyl-CoA + CoA <=> 5-Methylhex-4-enoyl-CoA + Acetyl-CoA (R08091, EC 2.3.1.16). Catalysed by acetyl-CoA acyltransferase: SIO70_32490.
(2E)-5-Methylhexa-2,4-dienoyl-CoA => 3-Hydroxy-5-methylhex-4-enoyl-CoA. (2E)-5-Methylhexa-2,4-dienoyl-CoA + H2O <=> 3-Hydroxy-5-methylhex-4-enoyl-CoA (R08093, EC 4.2.1.17). Catalysed by enoyl-CoA hydratase: SIO70_27805.
5-Methyl-3-oxo-4-hexenoyl-CoA => 3-Methylcrotonyl-CoA. 5-Methyl-3-oxo-4-hexenoyl-CoA + CoA <=> 3-Methylcrotonyl-CoA + Acetyl-CoA (R08095, EC 2.3.1.16). Catalysed by acetyl-CoA acyltransferase: SIO70_32490.
cis-2-Methyl-5-isopropylhexa-2,5-dienoyl-CoA => 3-Hydroxy-2,6-dimethyl-5-methylene-heptanoyl-CoA. cis-2-Methyl-5-isopropylhexa-2,5-dienoyl-CoA + H2O <=> 3-Hydroxy-2,6-dimethyl-5-methylene-heptanoyl-CoA (R06411, EC 4.2.1.17). Catalysed by enoyl-CoA hydratase: SIO70_27805.
trans-2-Methyl-5-isopropylhexa-2,5-dienoyl-CoA => 3-Hydroxy-2,6-dimethyl-5-methylene-heptanoyl-CoA. trans-2-Methyl-5-isopropylhexa-2,5-dienoyl-CoA + H2O <=> 3-Hydroxy-2,6-dimethyl-5-methylene-heptanoyl-CoA (R06412, EC 4.2.1.17). Catalysed by enoyl-CoA hydratase: SIO70_27805.
